Organism: Utricularia gibba
Source: MapMan bin assignment (PLAZA 5.0)

Genes assigned to this bin (5):
unitig_22.g6204 unitig_27.g25350 unitig_62.g23627 unitig_27.g25351 unitig_699.g19579

MapMan bin: Solute transport > carrier-mediated transport > IT superfamily > DASS family > dicarboxylate:malate antiporter (DIT)
Identifier: 24.2.7.1.2
Parent bin: Solute transport > carrier-mediated transport > IT superfamily > DASS family
